Organism: Suipraeoptans intestinalis. Proteins placed by automatic annotation (unreviewed entries).

Sub-pathway: L-valine from pyruvate
Step 1 of 4: acetolactate synthase (EC 2.2.1.6). Genes: ilvB (FYJ34_10565, A0A6N7UTW5), ilvN (FYJ34_01475, A0A6N7UYR1), ilvN (FYJ34_10570, A0A6N7V2A4), ilvB (FYJ34_11185, A0A6N7V3R7)
  2 pyruvate + H(+) = (2S)-2-acetolactate + CO2 [RHEA:25249]
Step 2 of 4: ketol-acid reductoisomerase (NADP(+)) (EC 1.1.1.86); ketol-acid reductoisomerase [NAD(P)(+)] (EC 1.1.1.383). Genes: ilvC (FYJ34_01470, A0A6N7UXQ7)
  (2R)-2,3-dihydroxy-3-methylbutanoate + NADP(+) = (2S)-2-acetolactate + NADPH + H(+) [RHEA:22068]
  (2R,3R)-2,3-dihydroxy-3-methylpentanoate + NADP(+) = (S)-2-ethyl-2-hydroxy-3-oxobutanoate + NADPH + H(+) [RHEA:13493]
Step 3 of 4: dihydroxy-acid dehydratase (EC 4.2.1.9). Genes: ilvD (FYJ34_11180, A0A6N7V4G1)
  (2R)-2,3-dihydroxy-3-methylbutanoate = 3-methyl-2-oxobutanoate + H2O [RHEA:24809]
  (2R,3R)-2,3-dihydroxy-3-methylpentanoate = (S)-3-methyl-2-oxopentanoate + H2O [RHEA:27694]
Step 4 of 4: branched-chain-amino-acid transaminase (EC 2.6.1.42). Genes: FYJ34_10575 (A0A6N7V458)
  L-isoleucine + 2-oxoglutarate = (S)-3-methyl-2-oxopentanoate + L-glutamate [RHEA:24801]
  L-leucine + 2-oxoglutarate = 4-methyl-2-oxopentanoate + L-glutamate [RHEA:18321]
  L-valine + 2-oxoglutarate = 3-methyl-2-oxobutanoate + L-glutamate [RHEA:24813]

Pathway: L-valine biosynthesis (amino-acid biosynthesis) in Suipraeoptans intestinalis.
